Phospholipid metabolism in Meinhardsimonia xiamenensis

Class: Lipid metabolism. Proteins placed by automatic annotation (unreviewed entries).

Member: acyl phosphate:glycerol-3-phosphate acyltransferase (EC 2.3.1.275). Genes: plsY (SAMN05216257_10268, A0A1G9ABJ7)
  an acyl phosphate + sn-glycerol 3-phosphate = a 1-acyl-sn-glycero-3-phosphate + phosphate [RHEA:34075]
Member: phosphate acyltransferase (EC 2.3.1.274). Genes: plsX (SAMN05216257_102508, A0A1G9BDJ6)
  a fatty acyl-[ACP] + phosphate = an acyl phosphate + holo-[ACP] [RHEA:42292]
